A KEGG organism pathway
Organism: Thermococcus piezophilus (Prokaryotes > Archaea > Methanobacteriota > Thermococcus)
Projected from a reference pathway through KEGG orthologs, so not all of it need apply to this organism.

Reactions
L-Tyrosine <=> 3-(4-Hydroxyphenyl)pyruvate. L-Tyrosine + 2-Oxoglutarate <=> 3-(4-Hydroxyphenyl)pyruvate + L-Glutamate (R00734, EC 2.6.1.1, 2.6.1.9). Catalysed by aspartate aminotransferase: A7C91_01730; histidinol-phosphate aminotransferase: A7C91_09500, A7C91_10615.
L-Tyrosine => Tyramine. L-Tyrosine <=> Tyramine + CO2 (R00736, EC 4.1.1.25). Catalysed by tyrosine decarboxylase / aspartate 1-decarboxylase: A7C91_03515.

The pathway described above: Tyrosine metabolism - Thermococcus piezophilus
KEGG pathway tpie00350
Class: Metabolism > Amino acid metabolism
